One subsystem of EMBL GEMs Desulfovibrio putealis DSM 16056, a genome-scale metabolic model of Desulfovibrio putealis DSM 16056: 22 reactions and 23 genes.
The model file names no subsystems; reactions are grouped by the subsystem or pathway that their identifiers have in BiGG, VMH, KEGG or MetaCyc, so a group may be only a fragment of its pathway.

- L-Aspartate + GTP + IMP -> N6-(1,2-Dicarboxyethyl)-AMP + GDP + 2 H+ + Phosphate in the cytosol. Adenylosuccinate synthase (EC 6.3.4.4), encoded by WP_027190398.1.
- N6-(1,2-Dicarboxyethyl)-AMP <-> AMP + Fumarate in the cytosol. Adenylsuccinate lyase (EC 4.3.2.2), encoded by WP_027191003.1.
- (S)-2-[5-Amino-1-(5-phospho-D-ribosyl)imidazole-4-carboxamido]succinate <-> 5-Amino-1-(5-Phospho-D-ribosyl)imidazole-4-carboxamide + Fumarate in the cytosol. Adenylosuccinate lyase (EC 4.3.2.2), encoded by WP_027191003.1.
- 10-Formyltetrahydrofolate + 5-Amino-1-(5-Phospho-D-ribosyl)imidazole-4-carboxamide <-> 5-Formamido-1-(5-phospho-D-ribosyl)imidazole-4-carboxamide + 5,6,7,8-Tetrahydrofolate in the cytosol. Phosphoribosylaminoimidazolecarboxamide formyltransferase (EC 2.1.2.3), encoded by WP_027192266.1.
- H2O + IMP <-> 5-Formamido-1-(5-phospho-D-ribosyl)imidazole-4-carboxamide in the cytosol. IMP cyclohydrolase (EC 3.5.4.10), encoded by WP_027192266.1.
- 10-Formyltetrahydrofolate + N1-(5-Phospho-D-ribosyl)glycinamide <-> N2-Formyl-N1-(5-phospho-D-ribosyl)glycinamide + H+ + 5,6,7,8-Tetrahydrofolate in the cytosol. Phosphoribosylglycinamide formyltransferase (EC 2.1.2.2), encoded by WP_027192144.1.
- ATP + N2-Formyl-N1-(5-phospho-D-ribosyl)glycinamide + L-Glutamine + H2O -> ADP + 2-(Formamido)-N1-(5-phospho-D-ribosyl)acetamidine + L-Glutamate + H+ + Phosphate in the cytosol. Phosphoribosylformylglycinamidine synthase (EC 6.3.5.3), encoded by WP_027189965.1 and WP_027190583.1.
- ATP + 2-(Formamido)-N1-(5-phospho-D-ribosyl)acetamidine -> ADP + 5-amino-1-(5-phospho-D-ribosyl)imidazole + 2 H+ + Phosphate in the cytosol. Phosphoribosylaminoimidazole synthase (EC 6.3.3.1), encoded by WP_027189432.1.
- 5-amino-1-(5-phospho-D-ribosyl)imidazole + ATP + Bicarbonate -> 5-phosphoribosyl-5-carboxyaminoimidazole + ADP + H+ + Phosphate in the cytosol. Phosphoribosylaminoimidazole carboxylase (EC 6.3.4.18), encoded by WP_027190255.1.
- 5-amino-1-(5-phospho-D-ribosyl)imidazole-4-carboxylate <-> 5-phosphoribosyl-5-carboxyaminoimidazole in the cytosol. Phosphoribosylaminoimidazole carboxylase (mutase rxn) (EC 5.4.99.18), encoded by WP_027190255.1 or WP_027191313.1.
- L-Aspartate + Carbamoyl phosphate -> N-Carbamoyl-L-aspartate + H+ + Phosphate in the cytosol. Aspartate carbamoyltransferase (EC 2.1.3.2), encoded by WP_027192113.1.
- (S)-Dihydroorotate + H2O <-> N-Carbamoyl-L-aspartate + H+ in the cytosol. Dihydroorotase (EC 3.5.2.3), encoded by WP_027192114.1.
- ATP + L-Glutamine + H2O + UTP -> ADP + CTP + L-Glutamate + 2 H+ + Phosphate in the cytosol. CTP synthase (glutamine) (EC 6.3.4.2), encoded by WP_027189966.1.
- H2O + IMP + NAD+ -> H+ + NADH + Xanthosine 5'-phosphate in the cytosol. IMP dehydrogenase (EC 1.1.1.205), encoded by WP_027190170.1 or WP_051271458.1.
- ATP + Ammonium + Xanthosine 5'-phosphate -> AMP + GMP + 2 H+ + Diphosphate in the cytosol. GMP synthase (EC 6.3.5.2), encoded by WP_027190169.1 or WP_027192593.1.
- ATP + L-Glutamine + H2O + Xanthosine 5'-phosphate -> AMP + L-Glutamate + GMP + 2 H+ + Diphosphate in the cytosol. GMP synthase (EC 6.3.5.2), encoded by WP_027190169.1 or WP_027192593.1.
- H+ + Orotidine 5'-phosphate -> CO2 + UMP in the cytosol. Orotidine-5'-phosphate decarboxylase (EC 4.1.1.23), encoded by WP_043644713.1.
- Orotidine 5'-phosphate + Diphosphate <-> Orotate + 5-Phospho-alpha-D-ribose 1-diphosphate in the cytosol. Orotate phosphoribosyltransferase (EC 2.4.2.10), encoded by WP_027191002.1.
- L-Glutamine + H2O + 5-Phospho-alpha-D-ribose 1-diphosphate -> L-Glutamate + Diphosphate + 5-Phospho-beta-D-ribosylamine in the cytosol. Glutamine phosphoribosyldiphosphate amidotransferase (EC 2.4.2.14), encoded by WP_027191864.1.
- ATP + Glycine + 5-Phospho-beta-D-ribosylamine <-> ADP + N1-(5-Phospho-D-ribosyl)glycinamide + H+ + Phosphate in the cytosol. Phosphoribosylglycinamide synthase (EC 6.3.4.13), encoded by WP_027191312.1.
- ATP + Formate + N1-(5-Phospho-D-ribosyl)glycinamide -> ADP + N2-Formyl-N1-(5-phospho-D-ribosyl)glycinamide + H+ + Phosphate in the cytosol. GAR transformylase-T (EC 2.1.2.-), encoded by WP_027190254.1.
- 5-amino-1-(5-phospho-D-ribosyl)imidazole-4-carboxylate + L-Aspartate + ATP -> (S)-2-[5-Amino-1-(5-phospho-D-ribosyl)imidazole-4-carboxamido]succinate + ADP + H+ + Phosphate in the cytosol. Phosphoribosylaminoimidazolesuccinocarboxamide synthase (EC 6.3.2.6), encoded by WP_027189933.1 or WP_051272342.1.

Subsystem: Purine and Pyrimidine Biosynthesis